Galactose metabolism in Lachnospiraceae nov ERR1022389
Subsystem of AGORA2 Lachnospiraceae nov ERR1022389, a genome-scale metabolic model of Lachnospiraceae nov ERR1022389, version 2.01. It holds 4 reactions and 16 genes.
Reactions are grouped by the subsystem they have in other AGORA2 strains.

- H2O + Lactose → D-Galactose + D-glucose in the cytoplasm. b-galactosidase (EC 3.2.1.23), encoded by ERR1022389.contigs.RAST.CDS.2865 or ERR1022389.contigs.RAST.CDS.2817 or ERR1022389.contigs.RAST.CDS.1929 or ERR1022389.contigs.RAST.CDS.362 or ERR1022389.contigs.RAST.CDS.4294 or ERR1022389.contigs.RAST.CDS.4435 or ERR1022389.contigs.RAST.CDS.1885 or ERR1022389.contigs.RAST.CDS.1062 or ERR1022389.contigs.RAST.CDS.3434 or ERR1022389.contigs.RAST.CDS.1060 or ERR1022389.contigs.RAST.CDS.2719 or ERR1022389.contigs.RAST.CDS.2816 or ERR1022389.contigs.RAST.CDS.1930.
- ATP + D-Galactose → ADP + D-galactopyranose 1-phosphate + H+ in the cytoplasm. Galactokinase (EC 2.7.1.6), encoded by ERR1022389.contigs.RAST.CDS.3329.
- D-galactopyranose 1-phosphate + H+ + UTP ⇌ Diphosphate + UDP-D-galactose(2-) in the cytoplasm. Galactose-1-Phosphate Uridylyltransferase (EC 2.7.7.10, 2.7.7.64), encoded by ERR1022389.contigs.RAST.CDS.3330.
- UDPglucose ⇌ UDP-D-galactose(2-) in the cytoplasm. UDPglucose 4-Epimerase (EC 5.1.3.2), encoded by ERR1022389.contigs.RAST.CDS.1759.